# Amino sugar and nucleotide sugar metabolism - Rossellomorea sedimentorum
KEGG pathway rsj00520
Organism: Rossellomorea sedimentorum (Prokaryotes > Bacteria > Bacilli > Rossellomorea)
Projected from a reference pathway through KEGG orthologs, so not all of it need apply to this organism.
Only part of this genome's gene assignments is listed here.
Class: Metabolism > Glycan biosynthesis and metabolism

UDP-MurNAc biosynthesis, Fru-6P => UDP-MurNAc (module M00995, complete in this genome):
Step 1: D-Fructose 6-phosphate => D-Glucosamine 6-phosphate. L-Glutamine + D-Fructose 6-phosphate <=> L-Glutamate + D-Glucosamine 6-phosphate (R00768, EC 2.6.1.16). Catalysed by glutamine---fructose-6-phosphate transaminase (isomerizing): glmS (V1502_01050).
Step 2: D-Glucosamine 6-phosphate <=> alpha-D-Glucosamine 1-phosphate. Reaction R02060.
Step 3: alpha-D-Glucosamine 1-phosphate => N-Acetyl-alpha-D-glucosamine 1-phosphate. Acetyl-CoA + alpha-D-Glucosamine 1-phosphate <=> CoA + N-Acetyl-alpha-D-glucosamine 1-phosphate (R05332, EC 2.3.1.157). Catalysed by bifunctional UDP-N-acetylglucosamine pyrophosphorylase / glucosamine-1-phosphate N-acetyltransferase: glmU (V1502_00315).
Step 4: N-Acetyl-alpha-D-glucosamine 1-phosphate => UDP-N-acetyl-alpha-D-glucosamine. UTP + N-Acetyl-alpha-D-glucosamine 1-phosphate <=> Diphosphate + UDP-N-acetyl-alpha-D-glucosamine (R00416, EC 2.7.7.23). Catalysed by bifunctional UDP-N-acetylglucosamine pyrophosphorylase / glucosamine-1-phosphate N-acetyltransferase: glmU.
Step 5: UDP-N-acetyl-alpha-D-glucosamine => UDP-N-acetyl-3-(1-carboxyvinyl)-D-glucosamine. Phosphoenolpyruvate + UDP-N-acetyl-alpha-D-glucosamine <=> UDP-N-acetyl-3-(1-carboxyvinyl)-D-glucosamine + Orthophosphate (R00660, EC 2.5.1.7). Catalysed by UDP-N-acetylglucosamine 1-carboxyvinyltransferase: V1502_19585.
Step 6: UDP-N-acetyl-3-(1-carboxyvinyl)-D-glucosamine => UDP-N-acetylmuramate. UDP-N-acetylmuramate + NAD+ <=> UDP-N-acetyl-3-(1-carboxyvinyl)-D-glucosamine + NADH + H+ (R03191, EC 1.3.1.98). Catalysed by UDP-N-acetylmuramate dehydrogenase: murB (V1502_19050). Alternatively: UDP-N-acetylmuramate + NADP+ <=> UDP-N-acetyl-3-(1-carboxyvinyl)-D-glucosamine + NADPH + H+ (R03192, EC 1.3.1.98). Catalysed by UDP-N-acetylmuramate dehydrogenase: murB.

UDP-Glc biosynthesis, Glc => UDP-Glc (module M00549, complete in this genome):
Step 1: alpha-D-Glucose => alpha-D-Glucose 6-phosphate. ATP + alpha-D-Glucose <=> ADP + alpha-D-Glucose 6-phosphate (R01786, EC 2.7.1.2). Catalysed by glucokinase: V1502_14530.
Step 2: alpha-D-Glucose 6-phosphate <=> D-Glucose 1-phosphate. Reaction R00959.
Step 3: D-Glucose 1-phosphate <=> UDP-glucose. UTP + D-Glucose 1-phosphate <=> Diphosphate + UDP-glucose (R00289, EC 2.7.7.9). Catalysed by UTP--glucose-1-phosphate uridylyltransferase: galU (V1502_18415), galU (V1502_18935).

Further reactions:
- N-Acetyl-D-glucosamine 6-phosphate => D-Glucosamine 6-phosphate. N-Acetyl-D-glucosamine 6-phosphate + H2O <=> D-Glucosamine 6-phosphate + Acetate (R02059, EC 3.5.1.25). Catalysed by N-acetylglucosamine-6-phosphate deacetylase: nagA (V1502_10280).
- N-Acetyl-D-glucosamine => N-Acetyl-D-glucosamine 6-phosphate. Protein N(pi)-phospho-L-histidine + N-Acetyl-D-glucosamine <=> Protein histidine + N-Acetyl-D-glucosamine 6-phosphate (R05199, EC 2.7.1.193). Catalysed by N-acetylglucosamine PTS system EIICBA or EIICB component: nagE (V1502_16895).
- D-Glucose 1-phosphate <=> ADP-glucose. ATP + D-Glucose 1-phosphate <=> Diphosphate + ADP-glucose (R00948, EC 2.7.7.27). Catalysed by glucose-1-phosphate adenylyltransferase: V1502_16725.
- D-Glucose => alpha-D-Glucose 6-phosphate. Protein N(pi)-phospho-L-histidine + D-Glucose <=> Protein histidine + alpha-D-Glucose 6-phosphate (R02738, EC 2.7.1.199). Catalysed by glucose PTS system EIICBA or EIICB component: ptsG (V1502_01725).

Modules complete in this genome:
- UDP-Glc biosynthesis, Glc => UDP-Glc (M00549)
- UDP-GlcNAc biosynthesis, prokaryotes, Fru-6P => UDP-GlcNAc (M00909)
- UDP-MurNAc biosynthesis, Fru-6P => UDP-MurNAc (M00995)
